Menaquinone biosynthesis in Vagococcus humatus

Class: Quinol/quinone metabolism. Proteins placed by automatic annotation (unreviewed entries).

Other members. Genes: C7P63_09970 (A0A3S0ACG1)
